MapMan bin: External stimuli response > light > UV-A/blue light > cryptochrome-mediated photoperception
Species: Sequoiadendron giganteum
Database: MapMan bin assignment (PLAZA 5.0)
Identifier: 26.1.2.1
Parent bin: External stimuli response > light > UV-A/blue light
Child terms with annotated genes: External stimuli response > light > UV-A/blue light > cryptochrome-mediated photoperception > cryptochrome photoreceptor (CRY) (5); External stimuli response > light > UV-A/blue light > cryptochrome-mediated photoperception > transcriptional regulator (CIB) (10); External stimuli response > light > UV-A/blue light > cryptochrome-mediated photoperception > cryptochrome-signalling inhibitor (BIC) (1)

External stimuli response > light > UV-A/blue light > cryptochrome-mediated photoperception > cryptochrome photoreceptor (CRY) (5):
SEGI_28997, SEGI_21275, SEGI_04600, SEGI_03504, SEGI_16465

External stimuli response > light > UV-A/blue light > cryptochrome-mediated photoperception > transcriptional regulator (CIB) (10):
SEGI_04740, SEGI_05774, SEGI_17491, SEGI_18727, SEGI_19147, SEGI_19291, SEGI_28961, SEGI_34618, SEGI_35878, SEGI_36454

External stimuli response > light > UV-A/blue light > cryptochrome-mediated photoperception > cryptochrome-signalling inhibitor (BIC) (1):
SEGI_39196
